A KEGG organism pathway
Organism: Equus przewalskii (Przewalski's horse) (Eukaryotes > Animals > Mammals > Perissodactyla)
Genes are placed on KEGG's reference pathway by orthology. The organism may not use every step.

[Reactions]
  Phosphatidylcholine => Linoleate. Phosphatidylcholine + H2O <=> 1-Acyl-sn-glycero-3-phosphocholine + Linoleate (R07064, EC 3.1.1.4). Catalysed by secretory phospholipase A2: PLA2G2E (103550322), PLA2G5 (103550324), PLA2G2A (103550325), PLA2G2D (103550326), PLA2G2F (103550327), PLA2G2C (103550328), PLA2G1B (103540599), 103551247, PLA2G10 (103551166), PLA2G12B (103557869), PLA2G12A (103562390), PLA2G3 (103566938); phospholipase B1, membrane-associated: PLB1 (103549433); cytosolic phospholipase A2: PLA2G4D (103549946), PLA2G4E (103549947), PLA2G4B (103549950), PLA2G4F (103549953), PLA2G4A (103560072); calcium-independent phospholipase A2: PLA2G6 (103565810); HRAS-like suppressor 3: 103545179, 103544513.
  Linoleate => (9Z,11E)-(13S)-13-Hydroperoxyoctadeca-9,11-dienoic acid. Linoleate + Oxygen <=> (9Z,11E)-(13S)-13-Hydroperoxyoctadeca-9,11-dienoic acid (R03626, EC 1.13.11.33). Catalysed by arachidonate 15-lipoxygenase: ALOX15 (103561432).
  Linoleate => 9(10)-EpOME. Linoleate + Oxygen + NADPH + H+ <=> 9(10)-EpOME + NADP+ + H2O (R07055, EC 1.14.14.1). Catalysed by cytochrome P450 family 1 subfamily A2: CYP1A2 (103552315); cytochrome P450 family 2 subfamily C: 103555431.
  Linoleate => 12(13)-EpOME. Linoleate + Oxygen + NADPH + H+ <=> 12(13)-EpOME + NADP+ + H2O (R07056, EC 1.14.14.1). Catalysed by cytochrome P450 family 1 subfamily A2: CYP1A2; cytochrome P450 family 2 subfamily C: 103555431.

The pathway described above: Linoleic acid metabolism - Equus przewalskii (Przewalski's horse)
KEGG pathway epz00591
Class: Metabolism > Lipid metabolism
